MapMan bin: Cytoskeleton organisation > nuclear dynamics > nuclear shape determination > regulatory factor (NEAP)
Species: Oryza brachyantha
Database: MapMan bin assignment (PLAZA 5.0)
Identifier: 20.4.3.3
Parent bin: Cytoskeleton organisation > nuclear dynamics > nuclear shape determination

Genes assigned to this bin (2):
- LOC102709644 (nuclear envelope-associated protein 2-like)
- LOC102719244 (nuclear envelope-associated protein 3-like)
